Target: A6HG68
Organism: Rattus norvegicus (translated from human by orthology)
Identifier: A6HG68

Regulation collected from pathway and interaction resources:
- Signalling regulators without a cited paper, each acts on A6HG68: A6HRX7, A6HRY0 [CellChatDB]
- Signalling regulators without a cited paper, each activates A6HG68: Jun [Wang]
- Ets2 induces transcription of A6HG68 [ExTRI, GEREDB, RegNetwork, TFactS, TRED, TRRUST, DoRothEA confidence A; PMID 9448324, 9677435]
- Transcription factors without a cited paper, each induces transcription of A6HG68: A6JL60 [TFactS]